Organism: Suttonella indologenes. Proteins placed by automatic annotation (unreviewed entries).

Member: glutathione gamma-glutamate hydrolase (EC 3.4.19.13); gamma-glutamyltransferase (EC 2.3.2.2). Genes: ggt (NCTC10717_02019, A0A380N3A0)
  glutathione + H2O = L-cysteinylglycine + L-glutamate [RHEA:28807]
  an N-terminal (5-L-glutamyl)-[peptide] + an alpha-amino acid = 5-L-glutamyl amino acid + an N-terminal L-alpha-aminoacyl-[peptide] [RHEA:23904]
  an S-substituted glutathione + H2O = an S-substituted L-cysteinylglycine + L-glutamate [RHEA:59468]

Pathway: glutathione metabolism (sulfur metabolism) in Suttonella indologenes.
